Novobiocin biosynthesis - Vibrio splendidus
KEGG pathway vsl00401
Organism: Vibrio splendidus (Prokaryotes > Bacteria > other Gammaproteobacteria > Vibrio)
Projected from a reference pathway through KEGG orthologs, so not all of it need apply to this organism.
Class: Metabolism > Biosynthesis of other secondary metabolites

## Reactions
  L-Tyrosine <=> 3-(4-Hydroxyphenyl)pyruvate. L-Tyrosine + 2-Oxoglutarate <=> 3-(4-Hydroxyphenyl)pyruvate + L-Glutamate (R00734, EC 2.6.1.1, 2.6.1.57, 2.6.1.9). Catalysed by aspartate aminotransferase: LTQ54_20640; histidinol-phosphate aminotransferase: hisC (LTQ54_03285), hisC (LTQ54_14645); aromatic-amino-acid transaminase: LTQ54_02475.
  Prephenate => 3-(4-Hydroxyphenyl)pyruvate. Prephenate + NAD+ <=> 3-(4-Hydroxyphenyl)pyruvate + CO2 + NADH + H+ (R01728, EC 1.3.1.12). Catalysed by chorismate mutase / prephenate dehydrogenase: tyrA (LTQ54_06070).
